A KEGG organism pathway
Organism: Streptococcus sobrinus (Prokaryotes > Bacteria > Bacilli > Streptococcus)
Derived from the reference map by orthology, which does not show that the pathway is active here.

## Reactions
  L-Aspartate => 4-Phospho-L-aspartate. ATP + L-Aspartate <=> ADP + 4-Phospho-L-aspartate (R00480, EC 2.7.2.4). Catalysed by aspartate kinase: DK181_09340.
  Pyruvate + L-Aspartate 4-semialdehyde => (2S,4S)-4-Hydroxy-2,3,4,5-tetrahydrodipicolinate. L-Aspartate 4-semialdehyde + Pyruvate <=> (2S,4S)-4-Hydroxy-2,3,4,5-tetrahydrodipicolinate + H2O (R10147, EC 4.3.3.7). Catalysed by 4-hydroxy-tetrahydrodipicolinate synthase: DK181_06160.
  (2S,4S)-4-Hydroxy-2,3,4,5-tetrahydrodipicolinate => 2,3,4,5-Tetrahydrodipicolinate. 2,3,4,5-Tetrahydrodipicolinate + NAD+ + H2O <=> (2S,4S)-4-Hydroxy-2,3,4,5-tetrahydrodipicolinate + NADH + H+ (R04198, EC 1.17.1.8). Catalysed by 4-hydroxy-tetrahydrodipicolinate reductase: DK181_05010.
  (2S,4S)-4-Hydroxy-2,3,4,5-tetrahydrodipicolinate => 2,3,4,5-Tetrahydrodipicolinate. 2,3,4,5-Tetrahydrodipicolinate + NADP+ + H2O <=> (2S,4S)-4-Hydroxy-2,3,4,5-tetrahydrodipicolinate + NADPH + H+ (R04199, EC 1.17.1.8). Catalysed by 4-hydroxy-tetrahydrodipicolinate reductase: DK181_05010.

## Other genes on the map
  DK181_06165: aspartate-semialdehyde dehydrogenase [K00133; EC 1.2.1.11]

The pathway described above: Monobactam biosynthesis - Streptococcus sobrinus
KEGG pathway ssob00261
Class: Metabolism > Biosynthesis of other secondary metabolites
